EMBL GEMs Microbacterium barkeri 2011 R4: Tyrosine, Tryptophan, and Phenylalanine Metabolism
Organism: Microbacterium barkeri 2011 R4
20 reactions and 20 genes.
The model file names no subsystems; reactions are grouped by the subsystem or pathway that their identifiers have in BiGG, VMH, KEGG or MetaCyc, so a group may be only a fragment of its pathway.

1. 3-deoxy-D-arabino-heptulosonate 7-phosphate synthetase (DDPA), EC 2.5.1.54
   D-Erythrose 4-phosphate + H2O + Phosphoenolpyruvate => 2-Dehydro-3-deoxy-D-arabino-heptonate 7-phosphate + Phosphate  (cytosol)
   Genes: WP_017202859.1

2. 3-dehydroquinate synthase (DHQS), EC 4.2.3.4
   2-Dehydro-3-deoxy-D-arabino-heptonate 7-phosphate => 3-Dehydroquinate + Phosphate  (cytosol)
   Genes: WP_017204369.1

3. 3-dehydroquinate dehydratase, irreversible (DHQTi), EC 4.2.1.10
   3-Dehydroquinate => 3-Dehydroshikimate + H2O  (cytosol)
   Genes: WP_017201842.1 or WP_017204370.1

4. Shikimate dehydrogenase (SHK3Dr), EC 1.1.1.282
   3-Dehydroshikimate + H+ + NADPH <=> NADP+ + Shikimate  (cytosol)
   Genes: WP_040568777.1

5. Shikimate kinase (SHKK), EC 2.7.1.71
   ATP + Shikimate => ADP + H+ + Shikimate 5-phosphate  (cytosol)
   Genes: WP_017204368.1

6. 3-phosphoshikimate 1-carboxyvinyltransferase (PSCVT), EC 2.5.1.19
   Phosphoenolpyruvate + Shikimate 5-phosphate <=> 5-O-(1-Carboxyvinyl)-3-phosphoshikimate + Phosphate  (cytosol)
   Genes: WP_017202903.1 or WP_026049861.1

7. Chorismate synthase (CHORS), EC 4.2.3.5
   5-O-(1-Carboxyvinyl)-3-phosphoshikimate => Chorismate + Phosphate  (cytosol)
   Genes: WP_017204367.1

8. Anthranilate synthase (ANS), EC 4.1.3.27
   Chorismate + L-Glutamine => Anthranilate + L-Glutamate + H+ + Pyruvate  (cytosol)
   Genes: WP_017202348.1 or WP_026049782.1

9. Anthranilate phosphoribosyltransferase (ANPRT), EC 2.4.2.18
   Anthranilate + 5-Phospho-alpha-D-ribose 1-diphosphate => Diphosphate + N-(5-Phospho-D-ribosyl)anthranilate  (cytosol)
   Genes: WP_017202813.1

10. Phosphoribosylanthranilate isomerase (irreversible) (PRAIi), EC 5.3.1.24
   N-(5-Phospho-D-ribosyl)anthranilate => 1-(2-Carboxyphenylamino)-1-deoxy-D-ribulose 5-phosphate  (cytosol)
   Genes: WP_017202433.1

11. Indole-3-glycerol-phosphate synthase (IGPS), EC 4.1.1.48
   1-(2-Carboxyphenylamino)-1-deoxy-D-ribulose 5-phosphate + H+ => C'-(3-Indolyl)-glycerol 3-phosphate + CO2 + H2O  (cytosol)
   Genes: WP_017202136.1

12. Tryptophan synthase (indoleglycerol phosphate) (TRPS1), EC 4.2.1.20
   C'-(3-Indolyl)-glycerol 3-phosphate + L-Serine => Glyceraldehyde 3-phosphate + H2O + L-Tryptophan  (cytosol)
   Genes: WP_017202134.1 and WP_040568330.1

13. Tryptophan synthase (indoleglycerol phosphate) (TRPS3), EC 4.2.1.20
   C'-(3-Indolyl)-glycerol 3-phosphate => Glyceraldehyde 3-phosphate + Indole  (cytosol)
   Genes: WP_017202134.1 and WP_040568330.1

14. Tryptophan synthase (indole) (TRPS2), EC 4.2.1.20
   Indole + L-Serine => H2O + L-Tryptophan  (cytosol)
   Genes: WP_017202134.1 and WP_040568330.1

15. Phenylalanine transaminase (PHETA1), EC 2.6.1.9
   2-Oxoglutarate + L-Phenylalanine <=> L-Glutamate + Phenylpyruvate  (cytosol)
   Genes: WP_017201550.1 or WP_017203329.1 or WP_083513099.1

16. Tyrosine transaminase (TYRTA), EC 2.6.1.1, 2.6.1.5, 2.6.1.57
   2-Oxoglutarate + L-Tyrosine <=> 3-(4-Hydroxyphenyl)pyruvate + L-Glutamate  (cytosol)
   Genes: WP_017201550.1 or WP_017203329.1 or WP_083513099.1

17. Indolepyruvate ferredoxin oxidoreductase (phenylpyvurate) (IOR2b)
   CoA + Phenylpyruvate + Ferredoxin (oxidized form 4:2) <=> CO2 + H+ + Phenylacetyl-CoA + Ferredoxin (reduced form 4:2)  (cytosol)

18. Chorismate mutase (CHORM), EC 5.4.99.5
   Chorismate => Prephenate  (cytosol)
   Genes: WP_017201324.1

19. Prephenate dehydrogenase (PPND), EC 1.3.1.12
   NAD+ + Prephenate => 3-(4-Hydroxyphenyl)pyruvate + CO2 + NADH  (cytosol)
   Genes: WP_017201324.1 or WP_017202903.1

20. Prephenate dehydratase (PPNDH), EC 4.2.1.91
   H+ + Prephenate => CO2 + H2O + Phenylpyruvate  (cytosol)